A KEGG organism pathway
Organism: Varunaivibrio sulfuroxidans (Prokaryotes > Bacteria > Alphaproteobacteria > Varunaivibrio)
Derived from the reference map by orthology, which does not show that the pathway is active here.

[Reactions]
* dTDP-4-oxo-6-deoxy-D-glucose <=> dTDP-4-dehydro-beta-L-rhamnose (R06514, EC 5.1.3.13). Catalysed by dTDP-4-dehydrorhamnose 3,5-epimerase: rfbC (P3M64_08655).
* 1D-myo-Inositol 3-phosphate => myo-Inositol. 1D-myo-Inositol 3-phosphate + H2O <=> myo-Inositol + Orthophosphate (R01187, EC 3.1.3.25). Catalysed by myo-inositol-1(or 4)-monophosphatase: P3M64_05430.

This pathway is Streptomycin biosynthesis - Varunaivibrio sulfuroxidans.
KEGG pathway vsu00521
Class: Metabolism > Biosynthesis of other secondary metabolites
